A KEGG organism pathway
Organism: Aquicella lusitana (Prokaryotes > Bacteria > other Gammaproteobacteria > Aquicella)
Genes are placed on KEGG's reference pathway by orthology. The organism may not use every step.

[Reaction sequence 1 (genes listed for only part of it)]
(1) Tetrahydrofolate <=> 5,10-Methylenetetrahydrofolate. 5,10-Methylenetetrahydrofolate + Glycine + H2O <=> Tetrahydrofolate + L-Serine (R00945, EC 2.1.2.1). Catalysed by glycine hydroxymethyltransferase: glyA2 (AQULUS_04630).
(2) 5,10-Methylenetetrahydrofolate <=> 5,10-Methenyltetrahydrofolate. 5,10-Methylenetetrahydrofolate + NADP+ <=> 5,10-Methenyltetrahydrofolate + NADPH (R01220, EC 1.5.1.5). Catalysed by methylenetetrahydrofolate dehydrogenase (NADP+) / methenyltetrahydrofolate cyclohydrolase: folD (AQULUS_13430).
(3) 5,10-Methenyltetrahydrofolate <=> 10-Formyltetrahydrofolate. 5,10-Methenyltetrahydrofolate + H2O <=> 10-Formyltetrahydrofolate + H+ (R01655, EC 3.5.4.9). Catalysed by methylenetetrahydrofolate dehydrogenase (NADP+) / methenyltetrahydrofolate cyclohydrolase: folD.
(4) 10-Formyltetrahydrofolate <=> Tetrahydrofolate. Reaction R00943. No gene is listed for this step.

[Further reactions]
  5-Methyltetrahydrofolate <=> Tetrahydrofolate. 5-Methyltetrahydrofolate + L-Homocysteine <=> Tetrahydrofolate + L-Methionine (R00946, EC 2.1.1.13). Catalysed by 5-methyltetrahydrofolate--homocysteine methyltransferase: metH (AQULUS_05170).
  Tetrahydrofolate <=> 5,10-Methylenetetrahydrofolate. [Protein]-S8-aminomethyldihydrolipoyllysine + Tetrahydrofolate <=> Dihydrolipoylprotein + 5,10-Methylenetetrahydrofolate + Ammonia (R04125, EC 2.1.2.10). Catalysed by glycine cleavage system T protein (aminomethyltransferase): gcvT (AQULUS_01870).
  5,10-Methylenetetrahydrofolate <=> Dihydrofolate. dUMP + 5,10-Methylenetetrahydrofolate <=> Dihydrofolate + dTMP (R02101, EC 2.1.1.45). Catalysed by thymidylate synthase: thyA (AQULUS_17950).
  Dihydrofolate <=> Tetrahydrofolate. Tetrahydrofolate + NAD+ <=> Dihydrofolate + NADH + H+ (R00936, EC 1.5.1.3). Catalysed by dihydrofolate reductase: dfrA (AQULUS_19320).
  Dihydrofolate <=> Tetrahydrofolate. Tetrahydrofolate + NADP+ <=> Dihydrofolate + NADPH + H+ (R00939, EC 1.5.1.3). Catalysed by dihydrofolate reductase: dfrA.
  5,10-Methylenetetrahydrofolate => 5-Methyltetrahydrofolate. 5-Methyltetrahydrofolate + NAD+ <=> 5,10-Methylenetetrahydrofolate + NADH + H+ (R07168, EC 1.5.1.54). Catalysed by methylenetetrahydrofolate reductase (NADH): metF (AQULUS_05180).
  5,10-Methenyltetrahydrofolate => Folinic acid. Folinic acid <=> 5,10-Methenyltetrahydrofolate + H2O (R02300, EC 2.1.2.10). Catalysed by glycine cleavage system T protein (aminomethyltransferase): gcvT.
  Folinic acid => 5,10-Methenyltetrahydrofolate. ATP + Folinic acid + H+ <=> ADP + Orthophosphate + 5,10-Methenyltetrahydrofolate (R02301, EC 6.3.3.2). Catalysed by 5-formyltetrahydrofolate cyclo-ligase: AQULUS_19540.
  5,10-Methenyltetrahydrofolate => Tetrahydrofolate. 5'-Phosphoribosylglycinamide + 5,10-Methenyltetrahydrofolate + H2O <=> 5'-Phosphoribosyl-N-formylglycinamide + Tetrahydrofolate (R04326, EC 2.1.2.2). Catalysed by phosphoribosylglycinamide formyltransferase 1: purN (AQULUS_04570).
  10-Formyltetrahydrofolate => Tetrahydrofolate. L-Methionyl-tRNA + 10-Formyltetrahydrofolate <=> Tetrahydrofolate + N-Formylmethionyl-tRNA (R03940, EC 2.1.2.9). Catalysed by methionyl-tRNA formyltransferase: fmt (AQULUS_00980).
  10-Formyltetrahydrofolate <=> Tetrahydrofolate. 10-Formyltetrahydrofolate + 5'-Phosphoribosylglycinamide <=> Tetrahydrofolate + 5'-Phosphoribosyl-N-formylglycinamide (R04325, EC 2.1.2.2). Catalysed by phosphoribosylglycinamide formyltransferase 1: purN.
  10-Formyltetrahydrofolate <=> Tetrahydrofolate. 10-Formyltetrahydrofolate + 1-(5'-Phosphoribosyl)-5-amino-4-imidazolecarboxamide <=> Tetrahydrofolate + 1-(5'-Phosphoribosyl)-5-formamido-4-imidazolecarboxamide (R04560, EC 2.1.2.3). Catalysed by phosphoribosylaminoimidazolecarboxamide formyltransferase / IMP cyclohydrolase: purH (AQULUS_04610).
  Folate => Tetrahydrofolate. Tetrahydrofolate + 2 NAD+ <=> Folate + 2 NADH + 2 H+ (R00937, EC 1.5.1.3). Catalysed by dihydrofolate reductase: dfrA.
  Folate => Tetrahydrofolate. Tetrahydrofolate + 2 NADP+ <=> Folate + 2 NADPH + 2 H+ (R00940, EC 1.5.1.3). Catalysed by dihydrofolate reductase: dfrA.
  Folate <=> Dihydrofolate. Dihydrofolate + NAD+ <=> Folate + NADH + H+ (R02235, EC 1.5.1.3). Catalysed by dihydrofolate reductase: dfrA.
  Folate <=> Dihydrofolate. Dihydrofolate + NADP+ <=> Folate + NADPH + H+ (R02236, EC 1.5.1.3). Catalysed by dihydrofolate reductase: dfrA.

This pathway is One carbon pool by folate - Aquicella lusitana.
KEGG pathway alg00670
Class: Metabolism > Metabolism of cofactors and vitamins

[Modules complete in this genome]
  Glycine cleavage system (M00621)
